Pyruvate oxidation in Mycobacterium marinum M

Genome GCF_000018345.1 (Actinomycetota); 9 of 10 orthologous groups present.

- AcoB, Pyruvate/2-oxoglutarate/acetoin dehydrogenase complex, dehydrogenase (E1) component, beta subunit (COG0022; EC 1.2.4.1): MMAR_RS16560 (WP_012394975.1, 337 aa), MMAR_RS17400 (WP_012395122.1, 325 aa), MMAR_RS19185 (WP_012395444.1, 348 aa)
- AceF, Pyruvate/2-oxoglutarate dehydrogenase complex, dihydrolipoamide acyltransferase (E2) component (COG0508; EC 2.3.1.12): MMAR_RS16260 (WP_012394917.1, 588 aa), MMAR_RS17405 (WP_012395123.1, 413 aa), MMAR_RS19180 (WP_012395443.1, 389 aa), MMAR_RS21005 (WP_015356772.1, 1245 aa)
- PorA, Pyruvate:ferredoxin oxidoreductase or related 2-oxoacid:ferredoxin oxidoreductase, alpha subunit (COG0674; EC 1.2.7.1): MMAR_RS17005 (WP_012395050.1, 1193 aa), MMAR_RS18965 (WP_012395405.1, 653 aa)
- PorB, Pyruvate:ferredoxin oxidoreductase or related 2-oxoacid:ferredoxin oxidoreductase, beta subunit (COG1013; EC 1.2.7.1): MMAR_RS17005 (WP_012395050.1, 1193 aa), MMAR_RS18960 (WP_012395404.1, 363 aa)
- PorG, Pyruvate:ferredoxin oxidoreductase or related 2-oxoacid:ferredoxin oxidoreductase, gamma subunit (COG1014; EC 1.2.7.1): MMAR_RS17005 (WP_012395050.1, 1193 aa), MMAR_RS18965 (WP_012395405.1, 653 aa)
- AcoA, TPP-dependent pyruvate or acetoin dehydrogenase subunit alpha (COG1071; EC 1.2.4.1): MMAR_RS16565 (WP_012394976.1, 353 aa), MMAR_RS17395 (WP_012395121.1, 334 aa), MMAR_RS19190 (WP_012395445.1, 363 aa), MMAR_RS23980 (WP_012396321.1, 304 aa)
- PorD, Pyruvate:ferredoxin oxidoreductase or related 2-oxoacid:ferredoxin oxidoreductase, delta subunit (COG1144; EC 1.2.7.1): MMAR_RS17000 (WP_012395049.1, 561 aa)
- AceE, Pyruvate dehydrogenase complex, dehydrogenase (E1) component (COG2609; EC 1.2.4.1): MMAR_RS16625 (WP_012394985.1, 929 aa), MMAR_RS20225 (WP_012395637.1, 775 aa)
- PDC1, TPP-dependent 2-oxoacid decarboxylase, includes indolepyruvate decarboxylase (COG3961; EC 4.1.1.1): MMAR_RS23475 (WP_012396223.1, 566 aa)
Not found in this genome: PflD (COG1882)
